AGORA2 Bacteroides uniformis ERR2230141, a genome-scale metabolic model of Bacteroides uniformis ERR2230141: subsystems with one or two reactions

Aminobenzoate degradation
1. 4-Nitrophenyl phosphate phosphohydrolase (4NTPPH2), EC 3.1.3.1, 3.1.3.2, 3.1.3.41
   4-nitrophenyl phosphate(2-) + Water → proton + hydrogenphosphate + 4-Hydroxynitrobenzene, p-Nitrophenol  (cytosol)
   Genes: ERR2230141.contigs.RAST.CDS.1275 or ERR2230141.contigs.RAST.CDS.3982 or ERR2230141.contigs.RAST.CDS.3652

Phosphonate and phosphinate metabolism
1. 2 aminoethylphosphonate pyruvate transaminase (AEPPT), EC 2.6.1.37
   (2-Aminoethyl)phosphonate + Pyruvate → L-alanine + Phosphonoacetaldehyde  (cytosol)
   Genes: ERR2230141.contigs.RAST.CDS.3938

Glutathione metabolism
1. Alanyl Aminopeptidase (Cys-Gly) (AMPTASECG), EC 3.4.11.1, 3.4.11.2, 3.4.11.23, 3.4.13.-, 3.4.13.18
   L-cysteinylglycine + Water → L-cysteine + Glycine  (cytosol)
   Genes: (ERR2230141.contigs.RAST.CDS.1110 or ERR2230141.contigs.RAST.CDS.350) or (ERR2230141.contigs.RAST.CDS.426 or ERR2230141.contigs.RAST.CDS.1583) or ERR2230141.contigs.RAST.CDS.4161
2. Gamma-glutamyltransferase (GGTA), EC 2.3.2.2
   L-cysteinylglycine + L-glutamate → Reduced glutathione + Water  (cytosol)

Beta-alanine metabolism
1. Aspartate 1-Decarboxylase (ASP1DC), EC 4.1.1.11, 4.1.1.15
   L-aspartate + proton → beta-alanine + Carbon dioxide  (cytosol)
   Genes: ERR2230141.contigs.RAST.CDS.3178

Butanoate metabolism
1. Butyrate kinase, reversible (BUTKr), EC 2.7.2.7
   ATP + Butyrate ⇌ ADP + Butanoyl phosphate  (cytosol)
   Genes: ERR2230141.contigs.RAST.CDS.3501
2. Phosphate butyryltransferase (EC 2.3.1.19) (PBUTT)
   Butanoyl-CoA + hydrogenphosphate ⇌ Butanoyl phosphate + Coenzyme A  (cytosol)
   Genes: ERR2230141.contigs.RAST.CDS.3500

Benzoate degradation
1. 4-carboxymuconolactone decarboxylase (CMLDC), EC 4.1.1.44
   2-Carboxy-2,5-dihydro-5-oxofuran-2-acetate + proton → 5-Oxo-4,5-dihydrofuran-2-acetate + Carbon dioxide  (cytosol)
   Genes: ERR2230141.contigs.RAST.CDS.840

Nucleotide sugar metabolism
1. Glucose-1-Phosphate Thymidylyltransferase (G1PTT), EC 2.7.7.24
   dTTP + D-Glucose 1-phosphate + proton → dTDP-glucose(2-) + Diphosphate  (cytosol)
   Genes: ERR2230141.contigs.RAST.CDS.4156
2. DTDPglucose 4, 6-Dehydratase (TDPGDH), EC 4.2.1.46
   dTDP-glucose(2-) → dTDP-4-dehydro-6-deoxy-alpha-D-glucose(2-) + Water  (cytosol)
   Genes: ERR2230141.contigs.RAST.CDS.4155

tRNA Charging
1. Glutamyl-tRNA synthetase (GLUTRS), EC 6.1.1.17
   ATP + L-glutamate + tRNA (Glu) → AMP + L-Glutamyl-tRNA(Glu) + Diphosphate  (cytosol)
   Genes: ERR2230141.contigs.RAST.CDS.308

Tetrahydrobiopterin metabolism
1. GTP Cyclohydrolase I (GTPCI), EC 3.5.4.16
   GTP + Water → 7,8-dihydroneopterin 3-triphosphate(4-) + Formate + proton  (cytosol)
   Genes: ERR2230141.contigs.RAST.CDS.785

Miscellaneous
1. Carboxylic Acid Dissociation (H2CO3D), EC 4.2.1.1
   Carbon dioxide + Water ⇌ proton + Bicarbonate  (cytosol)
   Genes: ERR2230141.contigs.RAST.CDS.2032

Squalene and cholesterol synthesis
1. Isopentenyl-Diphosphate D-Isomerase (IPDDI), EC 5.3.3.2
   Isopentenyl diphosphate ⇌ Dimethylallyl diphosphate  (cytosol)
   Genes: ERR2230141.contigs.RAST.CDS.2996 or ERR2230141.contigs.RAST.CDS.1292

Glyoxylate and dicarboxylate metabolism
1. lacaldehyde reductase (S-propane-1,2-diol forming) (LCARS), EC 1.1.1.77
   proton + (S)-lactaldehyde + Nicotinamide adenine dinucleotide - reduced ⇌ (S)-propane-1,2-diol + Nicotinamide adenine dinucleotide  (cytosol)
   Genes: ERR2230141.contigs.RAST.CDS.3699
2. Phosphoglycolate Phosphatase (PGLYCP), EC 3.1.3.18
   2-phosphonatoglycolate(3-) + Water → glycolate + hydrogenphosphate  (cytosol)
   Genes: ERR2230141.contigs.RAST.CDS.2993 or ERR2230141.contigs.RAST.CDS.3188

Aminophosphonate metabolism
1. phosphonoacetaldehyde hydrolase (PACTH), EC 3.11.1.1
   Water + Phosphonoacetaldehyde → Acetaldehyde + hydrogenphosphate  (cytosol)
   Genes: ERR2230141.contigs.RAST.CDS.3939

Oxidative phosphorylation
1. Inorganic Diphosphatase (PPA), EC 3.6.1.1
   Water + Diphosphate → proton + 2 hydrogenphosphate  (cytosol)
2. Inorganic Triphosphatase (PPA2), EC 3.6.1.25
   Water + triphosphate(5-) → proton + hydrogenphosphate + Diphosphate  (cytosol)

Others
1. NADPH protein-disulfide oxidoreductase (PRODTHLOX)
   Nicotinamide adenine dinucleotide phosphate + Protein dithiol ⇌ proton + Nicotinamide adenine dinucleotide phosphate - reduced + Protein disulfide  (cytosol)
   Genes: ERR2230141.contigs.RAST.CDS.3906
2. Peptide-methionine thioredoxin-disulfide S-oxidoreductase (TRDOXOX)
   Water + Peptide-L-methionine + Oxidized thioredoxin ⇌ Peptide-L-methionine (R)-S-oxide + Reduced thioredoxin  (cytosol)
   Genes: ERR2230141.contigs.RAST.CDS.4242

Sulfur metabolism
1. Sulfate adenyltransferase (SADT2), EC 2.7.7.4
   ATP + GTP + Water + sulfate → 5-adenylyl sulfate(2-) + GDP + hydrogenphosphate + Diphosphate  (cytosol)
   Genes: ERR2230141.contigs.RAST.CDS.2384 and ERR2230141.contigs.RAST.CDS.2382
2. Thioredoxin reductase (EC 1.8.1.9) (TRDRr)
   proton + Nicotinamide adenine dinucleotide phosphate - reduced + Oxidized thioredoxin ⇌ Nicotinamide adenine dinucleotide phosphate + Reduced thioredoxin  (cytosol)
   Genes: ERR2230141.contigs.RAST.CDS.4011

ROS detoxification
1. Superoxide Dismutase (SPODM), EC 1.15.1.1
   2 proton + 2 superoxide → Hydrogen peroxide + O2  (cytosol)
   Genes: ERR2230141.contigs.RAST.CDS.1095
2. hydrogen peroxide reductase (thioredoxin) (THIORDXi), EC 1.11.1.7
   Hydrogen peroxide + Reduced thioredoxin → 2 Water + Oxidized thioredoxin  (cytosol)
   Genes: ERR2230141.contigs.RAST.CDS.2621 or ERR2230141.contigs.RAST.CDS.1941 or ERR2230141.contigs.RAST.CDS.2491 or ERR2230141.contigs.RAST.CDS.274